Pyridoxal 5'-phosphate biosynthesis in Lachnellula occidentalis

Class: Cofactor biosynthesis. Proteins placed by automatic annotation (unreviewed entries).

Member: pyridoxal 5'-phosphate synthase (glutamine hydrolyzing) (EC 4.3.3.6). Genes: pyroA (LOCC1_G002267, A0A8H8RYG5)
  aldehydo-D-ribose 5-phosphate + D-glyceraldehyde 3-phosphate + L-glutamine = pyridoxal 5'-phosphate + L-glutamate + phosphate + 3 H2O + H(+) [RHEA:31507]
